# RNA biosynthesis > transcriptional regulation > transcriptional repression > transcriptional repressor (NF-X1)

Organism: Glycine max
Source: MapMan bin assignment (PLAZA 5.0)

Genes assigned to this bin (5):
- LOC100788262 (NF-X1-type zinc finger protein NFXL2)
- LOC100789059 (NF-X1-type zinc finger protein NFXL1)
- LOC100799540 (NF-X1-type zinc finger protein NFXL2)
- LOC100819219 (NF-X1-type zinc finger protein NFXL1)
- LOC106799700 (NF-X1-type zinc finger protein NFXL1)

Identifier: 15.5.51.5
Parent bin: RNA biosynthesis > transcriptional regulation > transcriptional repression
